# Vesicle trafficking > target membrane tethering > Exocyst complex > SEC6 component

Organism: Arabidopsis thaliana
Source: MapMan bin assignment (Mercator4 X4, Ensembl Plants 39)

Genes assigned to this bin (1):
- SEC6 (SEC6)

Identifier: 22.7.3.4
Parent bin: Vesicle trafficking > target membrane tethering > Exocyst complex
